Organism: Armillaria gallica. Proteins placed by automatic annotation (unreviewed entries).

Member: glycine hydroxymethyltransferase (EC 2.1.2.1). Genes: ARMGADRAFT_1020806 (A0A2H3CBS1), ARMGADRAFT_977704 (A0A2H3CRU9)
  (6R)-5,10-methylene-5,6,7,8-tetrahydrofolate + glycine + H2O = (6S)-5,6,7,8-tetrahydrofolate + L-serine [RHEA:15481]
Member: formate--tetrahydrofolate ligase (EC 6.3.4.3). Genes: ARMGADRAFT_1010400 (A0A2H3DNP8)
  (6S)-5,6,7,8-tetrahydrofolate + formate + ATP = (6R)-10-formyltetrahydrofolate + ADP + phosphate [RHEA:20221]
Other members. Genes: ARMGADRAFT_1008070 (A0A2H3DWD8), ARMGADRAFT_1012618 (A0A2H3DZM8)

Pathway: tetrahydrofolate interconversion (one-carbon metabolism) in Armillaria gallica.
